A KEGG organism pathway
Organism: Helcococcus ovis (Prokaryotes > Bacteria > other Bacillota > Helcococcus)
Genes are placed on KEGG's reference pathway by orthology. The organism may not use every step.

## Interactions and regulation (reference wiring, genes placed by orthology)
  Key: -> activation, -| inhibition, => induced expression, =| repressed expression, --- binding, -+- dissociation, ..> indirect effect, -/- lost interaction, ... state change.
  Bacitracin is linked to the complex of EQF90_007165 [braE] + EQF90_007170 [braD] (relation type not given)
  EQF90_007875 [yesM] -> EQF90_007880 [yesN]/EQF90_004485 [yesN] (phosphorylation)
  EQF90_007165 [braE] -> EQF90_007175 [braS]
  EQF90_007175 [braS] -> EQF90_007180 [braR] (phosphorylation)
  EQF90_007180 [braR] => EQF90_007170 [braD]; EQF90_007165 [braE]

## Genes
  dnaA (EQF90_000005): chromosomal replication initiator protein DnaA [K02313]
  EQF90_007165: ABC transporter permease [K19084]
  EQF90_007170: ABC transporter ATP-binding protein [K19083]
  EQF90_007175: sensor histidine kinase [K19081; EC 2.7.13.3]
  EQF90_007180: response regulator transcription factor [K19082]
  EQF90_000695: D-alanyl-D-alanine carboxypeptidase family protein [K07260; EC 3.4.17.14]
  citC (EQF90_008325): [citrate (pro-3S)-lyase] ligase [K01910; EC 6.2.1.22]
  citD (EQF90_008320): citrate lyase acyl carrier protein [K01646]
  citE (EQF90_008315): citrate (pro-3S)-lyase subunit beta [K01644; EC 4.1.3.34]
  citF (EQF90_008310): citrate lyase subunit alpha [K01643; EC 2.8.3.10]
  citX (EQF90_008305): citrate lyase holo-[acyl-carrier protein] synthase [K05964; EC 2.7.7.61]
  citG (EQF90_008330): triphosphoribosyl-dephospho-CoA synthase CitG [K05966; EC 2.4.2.52]
  EQF90_002515: MMPL family transporter [K11625]
  EQF90_005810: Flp family type IVb pilin [K02651]
  EQF90_005820: Flp family type IVb pilin [K02651]
  EQF90_005825: Flp family type IVb pilin [K02651]
  cpaB (EQF90_005780): Flp pilus assembly protein CpaB [K02279]
  EQF90_005775: AAA family ATPase [K02282]
  EQF90_002180: CpaF family protein [K02283; EC 7.4.2.8]
  EQF90_005770: CpaF family protein [K02283; EC 7.4.2.8]
  EQF90_005765: type II secretion system F family protein [K12510]
  EQF90_005760: type II secretion system F family protein [K12511]
  EQF90_005340: glutamine synthetase III [K01915; EC 6.3.1.2]
  EQF90_008150: thiolase family protein [K00626; EC 2.3.1.9]
  EQF90_007875: sensor histidine kinase [K07718; EC 2.7.13.3]
  EQF90_007880: response regulator [K07720]
  EQF90_004485: response regulator [K07720]

Name of this pathway: Two-component system - Helcococcus ovis
KEGG pathway hov02020
Class: Environmental Information Processing > Signal transduction
